Glyoxylate cycle in Microbacterium schleiferi

Class: Carbohydrate metabolism. Proteins placed by automatic annotation (unreviewed entries).

Sub-pathway: (S)-malate from isocitrate
Step 2 of 2: malate synthase (EC 2.3.3.9). Genes: aceB (IT882_12770, A0A7S8MZG4)
  glyoxylate + acetyl-CoA + H2O = (S)-malate + CoA + H(+) [RHEA:18181]
